EMBL GEMs Richelia intracellularis HH01: Lysine biosynthesis
Organism: Richelia intracellularis HH01
3 reactions and 1 gene.
The model file names no subsystems; reactions are grouped by the subsystem or pathway that their identifiers have in BiGG, VMH, KEGG or MetaCyc, so a group may be only a fragment of its pathway.

- Acetyl-CoA + H2O + 2,3,4,5-Tetrahydrodipicolinate -> CoA + N-Acetyl-L-2-amino-6-oxopimelate in the cytosol. L-2,3,4,5-tetrahydrodipicolinate N2-acetyltransferase (EC 2.3.1.89), encoded by WP_008232658.1.
- L-Glutamate + N-Acetyl-L-2-amino-6-oxopimelate <-> 2-Oxoglutarate + N6-Acetyl-LL-2,6-diaminoheptanedioate in the cytosol. E N-acetyl-L,L-diaminopimelate aminotransferase (EC 2.6.1.-), no gene assigned.
- H2O + N6-Acetyl-LL-2,6-diaminoheptanedioate <-> LL-2,6-Diaminoheptanedioate + Acetate in the cytosol. N-acetyl-L,L-diaminopimelate deacetylase (EC 3.5.1.47), no gene assigned.